Galactose metabolism in Paenibacillus rhizosphaerae FSL R5 0378
Subsystem of EMBL GEMs Paenibacillus rhizosphaerae FSL R5 0378, a genome-scale metabolic model of Paenibacillus rhizosphaerae FSL R5 0378. It holds 4 reactions and 3 genes.
The model file names no subsystems; reactions are grouped by the subsystem or pathway that their identifiers have in BiGG, VMH, KEGG or MetaCyc, so a group may be only a fragment of its pathway.

1. Galactose 1 phosphate uridylyltransferase, EC 2.7.7.64
   Alpha-D-Galactose 1-phosphate + H+ + UTP <-> Diphosphate + UDPgalactose  (cytosol)
   Genes: WP_076169662.1

2. Raffinose galactohydrolase, EC 3.2.1.22
   H2O + Raffinose -> D-Galactose + Sucrose  (cytosol)
   Genes: WP_076175717.1

3. Beta-glucuronidase (tryptophanyl)
   H2O + Tryptophanyl-beta-D-glucuronide -> D-Glucuronate + H+ + L-Tryptophan  (cytosol)
   Genes: WP_076165335.1

4. Glucuronosyltransferase (tryptophanyl)
   L-Tryptophan + UDP-D-glucuronate <-> UDP + Tryptophanyl-beta-D-glucuronide  (cytosol)